beta-Lactam resistance - Aliarcobacter skirrowii
KEGG pathway ask01501
Organism: Aliarcobacter skirrowii (Prokaryotes > Bacteria > Campylobacterota > Aliarcobacter)
Projected from a reference pathway through KEGG orthologs, so not all of it need apply to this organism.
Class: Human Diseases > Drug resistance: antimicrobial

Interactions and regulation (reference wiring, genes placed by orthology):
- beta-Lactam antibiotics inhibits EI285_02235 [mrcA], mrdA, EI285_06595 [ftsI] and the complex of EI285_02870 [acrB]/EI285_09570 [acrB] + EI285_02875 [acrA]/EI285_09565 [acrA] + EI285_02880 [tolC] group (EI285_02880 [tolC], EI285_03250 [tolC], EI285_06205 [tolC], EI285_09575 [oprM]).

Genes:
- EI285_03420: glycoside hydrolase family 3 protein [K01207; EC 3.2.1.52]
- EI285_02875: efflux RND transporter periplasmic adaptor subunit [K03585]
- EI285_09565: efflux RND transporter periplasmic adaptor subunit [K03585]
- EI285_02870: multidrug efflux RND transporter permease subunit [K18138]
- EI285_09570: efflux RND transporter permease subunit [K18138]
- EI285_09575: TolC family protein [K18139]
- EI285_02880: TolC family protein [K12340]
- EI285_03250: TolC family protein [K12340]
- EI285_06205: TolC family protein [K12340]
- EI285_02235: PBP1A family penicillin-binding protein [K05366; EC 2.4.99.28, 3.4.16.4]
- mrdA (EI285_03265): penicillin-binding protein 2 [K05515; EC 3.4.16.4]
- EI285_06595: penicillin-binding protein 2 [K03587; EC 3.4.16.4]
